MapMan bin: Amino acid metabolism > biosynthesis > aspartate family > aspartate-derived amino acids > aspartate kinase
Species: Panicum hallii
Database: MapMan bin assignment (PLAZA 5.0)
Identifier: 4.1.2.2.1
Parent bin: Amino acid metabolism > biosynthesis > aspartate family > aspartate-derived amino acids

Genes assigned to this bin (3):
- Pahal.2G102800
- Pahal.5G032800
- Pahal.9G010300
